CD48 signalling
Organism: Danio rerio
Source: CellChatDB

Ligand -> receptor pairs (+ joins subunits):
1. si:dkey-11f4.14 -> si:ch211-209f23.6 (cell-cell contact; PMID 26697006)
2. si:dkey-11f4.14 -> si:dkey-53k12.1 (cell-cell contact; PMID 26697006)

Ligand-side genes: si:dkey-11f4.14
Receptor genes: si:ch211-209f23.6; si:dkey-53k12.1